Isopentenyl diphosphate biosynthesis via mevalonate pathway in Pachycephala philippinensis

Class: Isoprenoid biosynthesis. Proteins placed by automatic annotation (unreviewed entries).

Sub-pathway: isopentenyl diphosphate from (R)-mevalonate
Step 1 of 3: mevalonate kinase (EC 2.7.1.36). Genes: Mvk (PACPHI_R11754, A0A7K9P9E7)
  (R)-mevalonate + ATP = (R)-5-phosphomevalonate + ADP + H(+) [RHEA:17065]

Not placed at a step:
Other members. Genes: Pmvk (PACPHI_R12988, A0A7K9PKV9)
